Organism: Beauveria bassiana ARSEF 2860. Proteins placed by automatic annotation (unreviewed entries).

Other members. Genes: BBA_09943 (J5JAR0)

Pathway: L-lysine degradation via saccharopine pathway (amino-acid degradation) in Beauveria bassiana ARSEF 2860.
